# Bacterial secretion system - Fructilactobacillus sanfranciscensis
KEGG pathway lsn03070
Organism: Fructilactobacillus sanfranciscensis (Prokaryotes > Bacteria > Bacilli > Fructilactobacillus)
The steps and any description are KEGG's general ones. This genome's genes are matched to them by orthology.
Class: Environmental Information Processing > Membrane transport

Gram-negative bacteria secrete a wide range of proteins whose functions include biogenesis of organelles, such as pilli and flagella, nutrient acquisition, virulence, and efflux of drugs and other toxins. Six distinct secretion systems have been shown to mediate protein export through the inner and outer membranes of Gram-negative bacteria. These pathways are highly conserved throughout the Gram-negative bacterial species. In Gram-positive bacteria, secreted proteins are commonly translocated across the single membrane by the Sec pathway or the two-arginine (Tat) pathway.

Genes
* LSA_04570: hypothetical protein [K03073]
* LSA_05310: hypothetical protein [K03075]
* secY (LSA_11130): Preprotein translocase subunit secY [K03076]
* LSA_09050: hypothetical protein [K03210]
* oxaA1 (LSA_13530): Membrane protein oxaA 1 [K03217]
* oxaA2 (LSA_06330): Membrane protein oxaA 2 [K03217]
* secA (LSA_05080): Protein translocase subunit secA [K03070; EC 7.4.2.8]
* ftsY (LSA_06790): Cell division protein ftsY-like protein [K03110]
* ffh (LSA_06810): Signal recognition particle protein [K03106; EC 3.6.5.4]
